Organism: Lentibacillus halodurans. Proteins placed by automatic annotation (unreviewed entries).

Sub-pathway: isopentenyl diphosphate from 1-deoxy-D-xylulose 5-phosphate
Step 3 of 6: 4-(cytidine 5'-diphospho)-2-C-methyl-D-erythritol kinase (EC 2.7.1.148). Genes: ispE (SAMN04488072_11555, A0A1I1A542)
  4-CDP-2-C-methyl-D-erythritol + ATP = 4-CDP-2-C-methyl-D-erythritol 2-phosphate + ADP + H(+) [RHEA:18437]

Pathway: isopentenyl diphosphate biosynthesis via DXP pathway (isoprenoid biosynthesis) in Lentibacillus halodurans.
